Organism: Roseibium alexandrii DFL-11. Proteins placed by automatic annotation (unreviewed entries).

Sub-pathway: D-alanine from L-alanine
Step 1 of 1: alanine racemase (EC 5.1.1.1). Genes: SADFL11_1996 (A0A5E8GYQ9)
  L-alanine = D-alanine [RHEA:20249]

Pathway: D-alanine biosynthesis (amino-acid biosynthesis) in Roseibium alexandrii DFL-11.
